Gluconeogenesis in Chloracidobacterium thermophilum B

Genome GCF_000226295.1 (Acidobacteriota); 3 of 6 orthologous groups present.

- PpsA, Phosphoenolpyruvate synthase/pyruvate phosphate dikinase (COG0574; EC 2.7.9.1;EC 2.7.9.2): CABTHER_RS08035 (WP_014100122.1, 923 aa), CABTHER_RS11970 (WP_148264089.1, 754 aa), CABTHER_RS15045 (WP_014101544.1, 658 aa)
- PckA, Phosphoenolpyruvate carboxykinase, ATP-dependent (COG1866; EC 4.1.1.49): CABTHER_RS03445 (WP_014099190.1, 537 aa)
- SuhB, Archaeal fructose-1,6-bisphosphatase (COG0483; EC 3.1.3.11): CABTHER_RS14925 (WP_014101520.1, 260 aa)
Not found in this genome: PckG (COG1274), Fbp (COG0158), FbpC (COG3855)
